L-valine biosynthesis in Denitrobacterium detoxificans

Class: Amino-acid biosynthesis. Proteins placed by automatic annotation (unreviewed entries).

Sub-pathway: L-valine from pyruvate
Step 1 of 4: acetolactate synthase (EC 2.2.1.6). Genes: SAMN02910314_01845 (A0A172RXR7), SAMN02910314_01846 (A0A172RXS3)
  2 pyruvate + H(+) = (2S)-2-acetolactate + CO2 [RHEA:25249]
Step 4 of 4: branched-chain-amino-acid transaminase (EC 2.6.1.42). Genes: SAMN02910314_01082 (A0A172RZ43)
  L-leucine + 2-oxoglutarate = 4-methyl-2-oxopentanoate + L-glutamate [RHEA:18321]
  L-valine + 2-oxoglutarate = 3-methyl-2-oxobutanoate + L-glutamate [RHEA:24813]
  L-isoleucine + 2-oxoglutarate = (S)-3-methyl-2-oxopentanoate + L-glutamate [RHEA:24801]
